# Cellular respiration > oxidative phosphorylation > NADH dehydrogenase complex > module P (proton translocation) > component ND3/NQO7

Organism: Solanum lycopersicum
Source: MapMan bin assignment (MapMan store resource 539)

Genes assigned to this bin (5):
- Solyc00g500115
- Solyc00g500225
- Solyc00g500261
- Solyc00g500361
- yp_009430444.1

Identifier: 2.4.1.3.3
Parent bin: Cellular respiration > oxidative phosphorylation > NADH dehydrogenase complex > module P (proton translocation)
